# Arginine and proline metabolism - Aquibium oceanicum
KEGG pathway meso00330
Organism: Aquibium oceanicum (Prokaryotes > Bacteria > Alphaproteobacteria > Aquibium)
Genes are placed on KEGG's reference pathway by orthology. The organism may not use every step.
Only part of this genome's gene assignments is listed here.
Class: Metabolism > Amino acid metabolism

GABA biosynthesis, eukaryotes, putrescine => GABA (module M00135, partly present)
1. Putrescine => N-Acetylputrescine. Reaction R01156.
2. N-Acetylputrescine => N4-Acetylaminobutanal. N-Acetylputrescine + H2O + Oxygen <=> N4-Acetylaminobutanal + Ammonia + Hydrogen peroxide (R04025, EC 1.4.3.4). Catalysed by monoamine oxidase: BSQ44_00435, BSQ44_09045.
3. N4-Acetylaminobutanal => 4-Acetamidobutanoate. N4-Acetylaminobutanal + NAD+ + H2O <=> 4-Acetamidobutanoate + NADH + H+ (R05050, EC 1.2.1.3). Catalysed by aldehyde dehydrogenase (NAD+): BSQ44_02935, BSQ44_04965, BSQ44_07685, BSQ44_09725, BSQ44_09820, BSQ44_19525.
4. 4-Acetamidobutanoate => 4-Aminobutanoate. Reaction R01987.

Further reactions
Agmatine => Putrescine. Agmatine + H2O <=> Putrescine + Urea (R01157, EC 3.5.3.11). Catalysed by agmatinase: BSQ44_11020.
4-Guanidinobutanamide => 4-Guanidinobutanoate. 4-Guanidinobutanamide + H2O <=> 4-Guanidinobutanoate + Ammonia (R03180, EC 3.5.1.4). Catalysed by amidase: BSQ44_13230, BSQ44_14130, BSQ44_15025, BSQ44_21535.
L-Arginine => 5-Guanidino-2-oxopentanoate. L-Arginine + Pyruvate <=> 5-Guanidino-2-oxopentanoate + L-Alanine (R08197, EC 2.6.1.84). Catalysed by arginine:pyruvate transaminase: BSQ44_15810.
4-Aminobutyraldehyde => 4-Aminobutanoate. 4-Aminobutyraldehyde + NADP+ + H2O <=> 4-Aminobutanoate + NADPH + H+ (R01986, EC 1.2.1.3). Catalysed by aldehyde dehydrogenase (NAD+): BSQ44_02935, BSQ44_04965, BSQ44_07685, BSQ44_09725, BSQ44_09820, BSQ44_19525.
4-Aminobutyraldehyde => 4-Aminobutanoate. 4-Aminobutyraldehyde + NAD+ + H2O <=> 4-Aminobutanoate + NADH + H+ (R02549, EC 1.2.1.3). Catalysed by aldehyde dehydrogenase (NAD+): BSQ44_02935, BSQ44_04965, BSQ44_07685, BSQ44_09725, BSQ44_09820, BSQ44_19525.
Creatinine <=> Creatine. Creatinine + H2O <=> Creatine (R01884, EC 3.5.2.10). Catalysed by creatinine amidohydrolase: BSQ44_17960.
N-Methylhydantoin <=> N-Carbamoylsarcosine. ATP + N-Methylhydantoin + 2 H2O <=> ADP + Orthophosphate + N-Carbamoylsarcosine (R03187, EC 3.5.2.14). Catalysed by N-methylhydantoinase A: BSQ44_04415, BSQ44_08210, BSQ44_13670, BSQ44_13790; N-methylhydantoinase B: BSQ44_04420, BSQ44_08135, BSQ44_13675, BSQ44_13795.
L-erythro-4-Hydroxyglutamate => (4R)-4-Hydroxy-2-oxoglutarate. L-erythro-4-Hydroxyglutamate + 2-Oxoglutarate <=> (4R)-4-Hydroxy-2-oxoglutarate + L-Glutamate (R05052, EC 2.6.1.1). Catalysed by aspartate aminotransferase: BSQ44_14480.
